A KEGG organism pathway
Organism: Cricetulus griseus (Chinese hamster) (Eukaryotes > Animals > Mammals > Rodents)
Projected from a reference pathway through KEGG orthologs, so not all of it need apply to this organism.

Interactions and regulation (reference wiring, genes placed by orthology)
* Key: -> activation, -| inhibition, => induced expression, =| repressed expression, --- binding, -+- dissociation, ..> indirect effect, -/- lost interaction, ... state change.
* F7 -> Coagulation factor VIIa
* C3 -> Complement C3(H2O)
* the complex of Complement C3(H2O) + Cfd -> Complement C3(H2O)/Complement factor Bb
* Complement C3(H2O)/Complement factor Bb -> C3
* C3 -> Complement component 3b
* Serpinc1/Serpina5 -| Coagulation factor IXa
* the complex of Coagulation factor IXa + Coagulation factor VIIIa -> F10
* F10 -> Coagulation factor Xa
* the complex of Vwf + F8 -> Coagulation factor VIIIa
* Serpinc1/Serping1 -| Coagulation factor XIa; Coagulation factor XIIa; Plasma kallikrein
* Coagulation factor XIIa -> F11; Klkb1
* F11 -> Coagulation factor XIa
* Coagulation factor XIa -> F9
* F9 -> Coagulation factor IXa
* Klkb1 -> Plasma kallikrein
* Plasma kallikrein -> F12; Kng1; Plg
* F12 -> Coagulation factor XIIa
* Kng1 -> Bradykinin
* Bradykinin -> Bdkrb1/Bdkrb2
* Plg -> Plasmin
* Plasmin -> C3; 100753880 [C5]
* C3 -> C3a anaphylatoxin
* C3a anaphylatoxin -> C3ar1
* 100753880 [C5] -> Complement component 5b; C5a anaphylatoxin
* C5a anaphylatoxin -> 113837324 [C5AR1]
* Serping1 -| C1qa group (C1qa, C1qb, C1qc, C1r, C1s); the complex of Mbl2/100757517 [MBL] + Masp1/100756295 [MASP2]/100770654 [MASP2]
* C1qa group -> C4a; C2
* C4a -> Complement component 4b/Complement component 2a
* Complement component 4b/Complement component 2a -> C3
* C2 -> Complement component 4b/Complement component 2a
* the complex of Mbl2/100757517 [MBL] + Masp1/100756295 [MASP2]/100770654 [MASP2] -> C4a; C2
* Cfd -> the complex of Complement C3(H2O) + Cfb
* Tfpi -| Coagulation factor VIIa; Coagulation factor Xa
* the complex of F3 + Coagulation factor VIIa -> F10
* the complex of Coagulation factor Xa + Coagulation factor Va -> F2
* F2 -> Thrombin
* Thrombin -> Fga/Fgb/Fgg; F13a1/F13b; F2r; F2rl2/F2rl3; Cpb2; C3; 100753880 [C5]
* F13a1/F13b -> Coagulation factor XIIIa
* Cpb2 -| Plasmin
* Fga/Fgb/Fgg -> Fibrin
* F5 -> Coagulation factor Va
* Serpina5 -| APC
* APC -| Serpine1/Serpina5/Serpine2
* APC -> F2r
* Serpine1/Serpina5/Serpine2 -| Plat; Plau
* Plau -> Plg; Plaur
* Plat -> Plg
* the complex of Complement component 3b + Cfd -> Complement component 3b/Complement factor Bb
* Complement component 3b/Complement factor Bb -> C3
* Cfd -> the complex of Complement component 3b + Cfb
* 100751341 [CFHR1_2_3] -| 100765974 [CFH]
* Serpinc1/Serpina5 -| Coagulation factor Xa
* the complex of Thrombin + Thbd + Procr -> Proc
* Proc -> APC
* the complex of APC + Pros1 -| Coagulation factor Va; Coagulation factor VIIIa
* 100755770 [A2M] -| Plau
* Serpina1/Serping1 -| Plau
* the complex of C4bpa group (C4bpa, C4bpb, Cd46, 100772422 [C4BPA], 100767260 [CD46]) + Cfi -> Complement component 4b
* Complement component 4b/Complement component 2a/Complement component 3b -> 100753880 [C5]
* Complement component 3b/Complement factor Bb -> 100753880 [C5]
* the complex of Cfi + Cr1l group (Cr1l, Cd46, 100765974 [CFH], 100767260 [CD46]) -> Complement component 3b
* Complement component 3b -> Vsig4; Cr1l
* Serpinc1 group (Serpinc1, Serpina5, Serpind1, Serpine2) -| Thrombin
* 100755770 [A2M] -| Thrombin
* 100755770 [A2M] -| Plasmin
* Serpinf2 group (Serpinf2, Serpina1, Serpine2, Serping1) -| Plasmin
* Cd59 -| Complement component 5b
* the complex of Cfi + Cr1l -> Complement iC3b
* Complement iC3b -> Vsig4; Cr1l; Cr2; Itgam/Itgb2; Itgax/Itgb2
* Complement component 3d -> Cr2
* Clu -| Complement component 5b
* Vtn -| the complex of C6 group (C6, C7, C8a, C8b, C8g, C9) + Complement component 5b

Genes
* Cpb2 (100754304): carboxypeptidase B2 isoform X1 [K01300; EC 3.4.17.20]
* F2 (100754947): prothrombin [K01313; EC 3.4.21.5]
* F10 (100758763): coagulation factor X [K01314; EC 3.4.21.6]
* Plg (100761455): plasminogen [K01315; EC 3.4.21.7]
* F7 (100759052): coagulation factor VII [K01320; EC 3.4.21.21]
* F9 (100757213): coagulation factor IX [K01321; EC 3.4.21.22]
* F11 (100768163): coagulation factor XI [K01323; EC 3.4.21.27]
* Klkb1 (100767873): plasma kallikrein isoform X1 [K01324; EC 3.4.21.34]
* F12 (100764143): coagulation factor XII isoform X2 [K01328; EC 3.4.21.38]
* C1r (100768476): complement C1r subcomponent [K01330; EC 3.4.21.41]
* C1s (100759777): complement C1s subcomponent [K01331; EC 3.4.21.42]
* C2 (100759069): complement C2 isoform X2 [K01332; EC 3.4.21.43]
* Cfi (100767614): complement factor I isoform X1 [K01333; EC 3.4.21.45]
* Cfd (100763302): complement factor D [K01334; EC 3.4.21.46]
* Cfb (100758781): complement factor B isoform X2 [K01335; EC 3.4.21.47]
* Plat (100750775): tissue-type plasminogen activator [K01343; EC 3.4.21.68]
* Proc (100772264): vitamin K-dependent protein C isoform X2 [K01344; EC 3.4.21.69]
* Plau (100759384): urokinase-type plasminogen activator [K01348; EC 3.4.21.73]
* Kng1 (100764285): kininogen-1 isoform X1 [K03898]
* F8 (107977029): coagulation factor VIII isoform X2 [K03899]
* Vwf (100750531): von Willebrand factor [K03900]
* F3 (100765608): tissue factor isoform X3 [K03901]
* F5 (100761588): coagulation factor V [K03902]
* Fga (100770138): fibrinogen alpha chain [K03903]
* Fgb (100770424): fibrinogen beta chain isoform X1 [K03904]
* Fgg (100769847): fibrinogen gamma chain [K03905]
* F13b (100764268): coagulation factor XIII B chain [K03906]
* Thbd (100765076): thrombomodulin [K03907]
* Pros1 (100768391): vitamin K-dependent protein S [K03908]
* Tfpi (100760115): tissue factor pathway inhibitor isoform X1 [K03909]
* 100755770: alpha-2-macroglobulin-like isoform X2 [K03910]
* Serpinc1 (100750462): antithrombin-III [K03911]
* Serpind1 (100751445): heparin cofactor 2 [K03912]
* Serpina5 (100759896): plasma serine protease inhibitor [K03913]
* F2r (100758351): proteinase-activated receptor 1 isoform X2 [K03914]
* Bdkrb1 (100759905): B1 bradykinin receptor [K03915]
* Bdkrb2 (100759615): B2 bradykinin receptor [K03916]
* F13a1 (100761709): coagulation factor XIII A chain [K03917; EC 2.3.2.13]
* Serpine1 (100759702): plasminogen activator inhibitor 1 isoform X2 [K03982]
* Serpinf2 (100765977): alpha-2-antiplasmin [K03983]
* Serpina1 (100761387): alpha-1-antitrypsin [K03984]
* Plaur (100689422): urokinase plasminogen activator surface receptor isoform X2 [K03985]
* C1qa (100766409): complement C1q subcomponent subunit A [K03986]
* C1qb (100766700): complement C1q subcomponent subunit B [K03987]
* C1qc (100769576): complement C1q subcomponent subunit C [K03988]
* C4a (100767983): complement C4-A isoform X2 [K03989]
* C3 (100763958): complement C3 [K03990]
* 100757517: mannose-binding protein A [K03991]
* Mbl2 (100769668): mannose-binding protein C isoform X2 [K03991]
* Masp1 (100774526): mannan-binding lectin serine protease 1 [K03992; EC 3.4.21.-]
* 100756295: mannan-binding lectin serine protease 2 isoform X2 [K03993; EC 3.4.21.104]
* 100770654: mannan-binding lectin serine protease 2 isoform X2 [K03993; EC 3.4.21.104]
* 100753880: complement C5 isoform X3 [K03994]
* C6 (100766699): complement component C6 [K03995]
* C7 (100769002): complement component C7 isoform X1 [K03996]
* C8a (100774244): complement component C8 alpha chain [K03997]
* C8b (100773949): complement component C8 beta chain isoform X1 [K03998]
* C8g (100763555): complement component C8 gamma chain isoform X2 [K03999]
* C9 (100774096): complement component C9 [K04000]
* Serping1 (100756452): plasma protease C1 inhibitor isoform X2 [K04001]
* 100772422: LOW QUALITY PROTEIN: zona pellucida sperm-binding protein 3 receptor-like [K04002]
* C4bpa (100772713): C4b-binding protein alpha chain isoform X2 [K04002]
* C4bpb (100773000): C4b-binding protein beta chain [K04003]
* 100765974: complement factor H isoform X2 [K04004]
* Cd55 (100772131): complement decay-accelerating factor [K04006]
* 100767260: membrane cofactor protein [K04007]
* Cd46 (100772491): membrane cofactor protein isoform X1 [K04007]
* Cd59 (100772910): CD59 glycoprotein isoform X1 [K04008]
* C3ar1 (100771140): C3a anaphylatoxin chemotactic receptor [K04009]
* 113837324: C5a anaphylatoxin chemotactic receptor 1-like [K04010]
* Cr1l (100772783): complement component receptor 1-like protein isoform X3 [K04011]
* Cr2 (100773072): complement receptor type 2 [K04012]
* F2rl2 (100758642): proteinase-activated receptor 3 isoform X1 [K04235]
* F2rl3 (100757293): proteinase-activated receptor 4 [K04236]
* Vtn (100767624): vitronectin [K06251]
* Itgam (100758889): integrin alpha-M isoform X2 [K06461]
* Itgax (100757452): integrin alpha-X isoform X2 [K06462]
* Itgb2 (100756135): integrin beta-2 [K06464]
* Procr (100754100): endothelial protein C receptor [K06557]
* Serpine2 (100766558): glia-derived nexin isoform X3 [K16643]
* Clu (100756447): clusterin [K17252]
* Vsig4 (103161311): LOW QUALITY PROTEIN: V-set and immunoglobulin domain-containing protein 4 [K19822]
* 100751341: LOW QUALITY PROTEIN: complement factor H-related protein 2-like isoform X2 [K23815]
* Adtrp (100763412): androgen-dependent TFPI-regulating protein [K29010]

Name of this pathway: Complement and coagulation cascades - Cricetulus griseus (Chinese hamster)
KEGG pathway cge04610
Class: Organismal Systems > Immune system

The complement system is a proteolytic cascade in blood plasma and a mediator of innate immunity, a nonspecific defense mechanism against pathogens. There are three pathways of complement activation: the classical pathway, the lectin pathway, and the alternative pathway. All of these pathways generate a crucial enzymatic activity that, in turn, generates the effector molecules of complement. The main consequences of complement activation are the opsonization of pathogens, the recruitment of inflammatory and immunocompetent cells, and the direct killing of pathogens. Blood coagulation is another series of proenzyme-to-serine protease conversions, culminating the formation of thrombin, the enzyme responsible for the conversion of soluble fibrinogen to the insoluble fibrin clot. Protease-activated receptors, such as those activated by thrombin, are members of G protein-coupled receptors and function as a mediator of innate immunity. The kallikrein-kinin system is an endogenous metabolic cascade, triggering of which results in the release of vasoactive kinins (bradykinin-related peptides). Kinin peptides are implicated in many physiological and pathological processes including the regulation of blood pressure and sodium homeostasis, inflammatory processes, and the cardioprotective effects of preconditioning.
